Calcium signaling pathway - Agelaius tricolor (tricolored blackbird)
KEGG pathway atrc04020
Organism: Agelaius tricolor (tricolored blackbird) (Eukaryotes > Animals > Birds > Passeriformes)
Projected from a reference pathway through KEGG orthologs, so not all of it need apply to this organism.
Only part of this genome's gene assignments is listed here.
Class: Environmental Information Processing > Signal transduction

Interactions and regulation (reference wiring, genes placed by orthology)
- Key: -> activation, -| inhibition, => induced expression, =| repressed expression, --- binding, -+- dissociation, ..> indirect effect, -/- lost interaction, ... state change.
- SLC8A2/SLC8A1/SLC8A3 is linked to Sodium cation and Calcium cation (relation type not given)
- Calcium cation is linked to PLCD1/PLCD4/PLCD3 and MCU (relation type not given)
- PLCD1/PLCD4/PLCD3 is linked to ITPR1/ITPR2/ITPR3 via D-myo-Inositol 1,4,5-trisphosphate
- PLCD1/PLCD4/PLCD3 is linked to PRKCA/PRKCB/139586591 [PRKCG] via Diacylglycerol
- ITPR1/ITPR2/ITPR3 is linked to Calcium cation (relation type not given)
- PRKCA/PRKCB/139586591 [PRKCG] is linked to Calcium cation (relation type not given)
- CHRM3 group (CHRM3, CHRM5, ADRB1, ADRB2, ADRB3, DRD1, HRH2, HTR4, HTR5A, HTR6, HTR7, ADORA2A, ADORA2B, 139599672 [HRH2], 139593896 [HTR5], 139599748 [HTR7], 139595620 [DRD5]) -> GNAS/GNAL
- GNAS/GNAL -> ADCY1 group (ADCY1, ADCY2, ADCY3, ADCY7, ADCY8, ADCY9)
- ADCY1 group is linked to PRKACB via 3',5'-Cyclic AMP
- PRKACB -| PLN (phosphorylation)
- PLN -| ATP2A1/ATP2A2/ATP2A3
- ATP2A1/ATP2A2/ATP2A3 is linked to Calcium cation (relation type not given)
- ATP2B1 group (ATP2B1, ATP2B2, ATP2B4, 139586789 [ATP2B]) is linked to Calcium cation (relation type not given)
- STIM1/STIM2 -> ORAI2/139598554 [ORAI1]
- ORAI2/139598554 [ORAI1] is linked to Calcium cation (relation type not given)
- SLN -| ATP2A1/ATP2A2/ATP2A3
- The complex of VDAC1/VDAC2/VDAC3 + PPIF + SLC25A4/SLC25A5/SLC25A6 is linked to Calcium cation (relation type not given)
- TNNC1/TNNC2 is linked to Calcium cation (relation type not given)
- CACNA1C group (CACNA1C, CACNA1D, CACNA1F, CACNA1S) is linked to Calcium cation (relation type not given)
- CACNA1C group -> RYR2/RYR3/139585803 [RYR1]
- RYR2/RYR3/139585803 [RYR1] is linked to Calcium cation (relation type not given)
- CACNA1A group (CACNA1A, CACNA1B, CACNA1E, 139587213 [CACNA1A]) is linked to Calcium cation (relation type not given)
- CACNA1G/CACNA1H/CACNA1I is linked to Calcium cation (relation type not given)
- CHRFAM7A group (CHRFAM7A, GRIN1, GRIN2A, GRIN2B, GRIN2C, GRIN3A, GRIN3B, P2RX3, P2RX4, P2RX5, 139588878 [CHRNA7], 139586642 [GRIN2D], 139590633 [P2RX3], 139598894 [P2RX6]) is linked to Calcium cation (relation type not given)
- PHKG1 group (PHKG1, PHKA2, PHKB, PHKA1) --- CALM1 group (CALM1, CALM2, CALML4, 139588601 [CALM])
- CALM1 group -> MYLK group (MYLK, MYLK2, 139596240 [MYLK], 139601671 [MYLK]); PDE1C/PDE1A; ADCY1/ADCY3/ADCY8
- CALM1 group is linked to Calcium cation (relation type not given)
- CALM1 group --- NOS1/NOS2/NOS3
- PPP3CA group (PPP3CA, PPP3CB, PPP3CC, PPP3R1) --- CALM1 group
- PPP3CA group -> NFATC1/NFATC2/NFATC3 (dephosphorylation)
- CAMK1D group (CAMK1D, CAMK1, CAMK1G, CAMK2B, CAMK2D, CAMK2G, CAMK2A, CAMK4, 139602148 [CAMK4]) --- CALM1 group
- EGF group (EGF, TGFA, PDGFA, PDGFB, PDGFC, PDGFD, FGF1, FGF2, FGF6, FGF10, FGF3, FGF4, FGF5, FGF20, FGF7, FGF16, FGF18, FGF8, FGF22, FGF19, FGF23, VEGFA, VEGFD, VEGFC, NGF, HGF, MST1, GDNF) -> EGFR group (EGFR, ERBB2, ERBB3, ERBB4, PDGFRA, PDGFRB, FGFR1, FGFR2, FGFR3, FGFR4, FLT1, FLT4, KDR, NTRK1, NTRK2, NTRK3, MET, MST1R, RET, 139597437 [FLT1])
- EGFR group -> PLCG1/PLCG2/139587507 [PLCG1]
- PLCG1/PLCG2/139587507 [PLCG1] is linked to ITPR1/ITPR2/ITPR3 via D-myo-Inositol 1,4,5-trisphosphate
- PLCG1/PLCG2/139587507 [PLCG1] is linked to PRKCA/PRKCB/139586591 [PRKCG] via Diacylglycerol
- F2R group (F2R, BDKRB1, BDKRB2, CHRM2, CHRM3, ADRA1A, ADRA1B, ADRA1D, HRH1, HTR2B, HTR2C, HTR2A, AGTR1, GRPR, CCKAR, CCKBR, CXCR4, EDNRA, NTSR1, TACR1, TACR2, TACR3, AVPR1A, AVPR1B, OXTR, LHCGR, PTGER3, PTGFR, TBXA2R, PTAFR, TRHR, CYSLTR1, CYSLTR2, GRM1, GRM5, 139599522 [TRHR]) -> GNA11
- GNA11 -> PLCB2 group (PLCB2, PLCB4, PLCB1, 139586835 [PLCB])
- PLCB2 group is linked to ITPR1/ITPR2/ITPR3 via D-myo-Inositol 1,4,5-trisphosphate
- PLCB2 group is linked to PRKCA/PRKCB/139586591 [PRKCG] via Diacylglycerol
- PLCE1 is linked to ITPR1/ITPR2/ITPR3 via D-myo-Inositol 1,4,5-trisphosphate
- PLCE1 is linked to PRKCA/PRKCB/139586591 [PRKCG] via Diacylglycerol
- PLCE1 is linked to 3',5'-Cyclic AMP (relation type not given)
- PLCZ1 is linked to ITPR1/ITPR2/ITPR3 via D-myo-Inositol 1,4,5-trisphosphate
- PLCZ1 is linked to PRKCA/PRKCB/139586591 [PRKCG] via Diacylglycerol
- CASQ2 --- the complex of TRDN + ASPH + RYR2/RYR3/139585803 [RYR1]
- PTK2B is linked to Calcium cation (relation type not given)
- 139599758 [CD38] is linked to RYR2/RYR3/139585803 [RYR1] via Cyclic ADP-ribose
- 139599758 [CD38] is linked to ATP and NADH (relation type not given)
- 139599758 [CD38] is linked to TPCN1/TPCN2 via Nicotinic acid adenine dinucleotide phosphate
- TPCN1/TPCN2 is linked to Calcium cation (relation type not given)
- SPHK1 is linked to Sphingosine 1-phosphate (relation type not given)
- 1-Phosphatidyl-1D-myo-inositol 3,5-bisphosphate is linked to TPCN1/TPCN2 and MCOLN1/MCOLN2 (relation type not given)
- MCOLN1/MCOLN2 is linked to Calcium cation (relation type not given)
- ITPKB/ITPKA is linked to Calcium cation (relation type not given)

Genes
- ASPH (139586534): aspartate beta-hydroxylase [K00476; EC 1.14.11.16]
- PHKG1 (139599853): phosphorylase kinase gamma subunit [K00871; EC 2.7.11.19]
- MYLK (139593857): myosin light chain kinase, smooth muscle isoform X1 [K00907; EC 2.7.11.18]
- 139596240: myosin-light-chain kinase [K00907; EC 2.7.11.18]
- MYLK2 (139599449): myosin light chain kinase 2, skeletal/cardiac muscle [K00907; EC 2.7.11.18]
- 139601671: myosin-light-chain kinase [K00907; EC 2.7.11.18]
- ITPKB (139587398): 1D-myo-inositol-triphosphate 3-kinase [K00911; EC 2.7.1.127]
- ITPKA (139590146): 1D-myo-inositol-triphosphate 3-kinase [K00911; EC 2.7.1.127]
- 139587507: phosphatidylinositol phospholipase C, gamma-1 [K01116; EC 3.1.4.11]
- PLCG1 (139599588): phosphatidylinositol phospholipase C, gamma-1 [K01116; EC 3.1.4.11]
- 139599758: ADP-ribosyl cyclase 1 [K01242; EC 3.2.2.6, 2.4.99.20]
- 139588601: calmodulin [K02183]
- CALM1 (139589842): calmodulin [K02183]
- CALM2 (139590363): calmodulin [K02183]
- CALML4 (139596696): calmodulin [K02183]
- NGF (139601231): nerve growth factor, beta [K02582]
- PRKCA (139601863): classical protein kinase C alpha type [K02677; EC 2.7.11.13]
- NTRK1 (139605408): neurotrophic tyrosine kinase receptor type 1 [K03176; EC 2.7.10.1]
- F2R (139589118): proteinase-activated receptor 1 isoform X1 [K03914]
- BDKRB1 (139590663): B1 bradykinin receptor [K03915]
- BDKRB2 (139590665): B2 bradykinin receptor [K03916]
- CHRM2 (139587828): muscarinic acetylcholine receptor M2 isoform X1 [K04130]
- CHRM3 (139592565): muscarinic acetylcholine receptor M3 isoform X1 [K04131]
- CHRM5 (139590026): muscarinic acetylcholine receptor M5 [K04133]
- ADRA1A (139603834): adrenergic receptor alpha-1A [K04135]
- ADRA1B (139597863): adrenergic receptor alpha-1B [K04136]
- ADRA1D (139599694): adrenergic receptor alpha-1D [K04137]
- ADRB1 (139599088): adrenergic receptor beta-1 [K04141]
- ADRB2 (139597850): adrenergic receptor beta-2 [K04142]
- ADRB3 (139603828): adrenergic receptor beta-3 [K04143]
- DRD1 (139597827): dopamine receptor D1 [K04144]
- HRH1 (139596052): histamine receptor H1 [K04149]
- HRH2 (139597786): histamine receptor H2 [K04150]
- 139599672: histamine receptor H2 [K04150]
- HTR2B (139595003): 5-hydroxytryptamine receptor 2 [K04157]
- HTR2C (139597330): 5-hydroxytryptamine receptor 2 [K04157]
- HTR2A (139600279): 5-hydroxytryptamine receptor 2 [K04157]
- HTR4 (139597862): 5-hydroxytryptamine receptor 4 [K04160]
- HTR5A (139590810): 5-hydroxytryptamine receptor 5 [K04161]
- 139593896: 5-hydroxytryptamine receptor 5 [K04161]
- HTR6 (139600798): 5-hydroxytryptamine receptor 6 [K04162]
- HTR7 (139595613): 5-hydroxytryptamine receptor 7 [K04163]
- 139599748: 5-hydroxytryptamine receptor 7 [K04163]
- AGTR1 (139594950): angiotensin II receptor type 1 [K04166]
- GRPR (139591648): gastrin-releasing peptide receptor [K04169]
- CXCR4 (139593914): C-X-C chemokine receptor type 4 [K04189]
- CCKAR (139592644): cholecystokinin A receptor [K04194]
- CCKBR (139591443): cholecystokinin B receptor [K04195]
- EDNRA (139592088): endothelin receptor type A [K04197]
- NTSR1 (139599635): neurotensin receptor 1 [K04211]
- TACR1 (139585165): tachykinin receptor 1 [K04222]
- TACR2 (139595289): tachykinin receptor 2 [K04223]
- TACR3 (139592245): tachykinin receptor 3 [K04224]
- AVPR1A (139588323): arginine vasopressin receptor 1A [K04226]
- AVPR1B (139601215): arginine vasopressin receptor 1B [K04227]
- OXTR (139595726): oxytocin receptor [K04229]
- LHCGR (139588338): lutropin-choriogonadotropic hormone receptor [K04248]
- PTGER3 (139594609): prostaglandin E receptor 3 [K04260]
- PTGFR (139594392): prostaglandin F receptor [K04262]
- TBXA2R (139602128): thromboxane A2 receptor [K04264]
- ADORA2A (139598799): adenosine receptor A2a [K04266]
- ADORA2B (139600083): adenosine receptor A2b [K04267]
- PTAFR (139602895): platelet-activating factor receptor [K04279]
- TRHR (139587270): thyrotropin-releasing hormone receptor [K04282]
- 139599522: thyrotropin-releasing hormone receptor [K04282]
- CYSLTR1 (139597183): cysteinyl leukotriene receptor 1 [K04322]
- CYSLTR2 (139600325): cysteinyl leukotriene receptor 2 [K04323]
- CACNA1A (139587085): voltage-dependent calcium channel P/Q type alpha-1A [K04344]
- 139587213: voltage-dependent calcium channel P/Q type alpha-1A [K04344]
- PRKACB (139594385): protein kinase A [K04345; EC 2.7.11.11]
- PPP3CA (139592257): serine/threonine-protein phosphatase 2B catalytic subunit [K04348; EC 3.1.3.16]
- PPP3CB (139595551): serine/threonine-protein phosphatase 2B catalytic subunit [K04348; EC 3.1.3.16]
- PPP3CC (139603779): serine/threonine-protein phosphatase 2B catalytic subunit [K04348; EC 3.1.3.16]
- EGF (139592209): pro-epidermal growth factor isoform X1 [K04357]
- FGF6 (139588654): fibroblast growth factor 6 [K04358]
- FGF10 (139589232): fibroblast growth factor 10 [K04358]
- FGF3 (139590733): fibroblast growth factor 3 [K04358]
- FGF4 (139590734): fibroblast growth factor 4 [K04358]
- FGF5 (139592051): fibroblast growth factor 5 [K04358]
- FGF20 (139592426): LOW QUALITY PROTEIN: fibroblast growth factor 20 [K04358]
- FGF7 (139596616): fibroblast growth factor 7 [K04358]
- FGF16 (139597406): fibroblast growth factor 16 [K04358]
- FGF18 (139597548): fibroblast growth factor 18 [K04358]
- FGF8 (139599078): fibroblast growth factor 8 [K04358]
- FGF22 (139602069): fibroblast growth factor 22 isoform X1 [K04358]
- PDGFA (139598085): platelet-derived growth factor subunit A isoform X1 [K04359]
- NTRK2 (139588966): neurotrophic tyrosine kinase receptor type 2 [K04360; EC 2.7.10.1]
- EGFR (139591276): epidermal growth factor receptor isoform X1 [K04361; EC 2.7.10.1]
- FGFR1 (139603848): fibroblast growth factor receptor 1 isoform X1 [K04362; EC 2.7.10.1]
- PDGFRA (139592450): platelet-derived growth factor receptor alpha [K04363; EC 2.7.10.1]
- NFATC1 (139601532): nuclear factor of activated T-cells, cytoplasmic 1 [K04446]
- CAMK2B (139585213): calcium/calmodulin-dependent protein kinase (CaM kinase) II [K04515; EC 2.7.11.17]
- CAMK2D (139591964): calcium/calmodulin-dependent protein kinase (CaM kinase) II [K04515; EC 2.7.11.17]
- CAMK2G (139595542): calcium/calmodulin-dependent protein kinase (CaM kinase) II [K04515; EC 2.7.11.17]
- CAMK2A (139597729): calcium/calmodulin-dependent protein kinase (CaM kinase) II [K04515; EC 2.7.11.17]
- GRM1 (139592844): metabotropic glutamate receptor 1 [K04603]
- GRM5 (139592701): metabotropic glutamate receptor 5 [K04604]
- GNAS (139599572): guanine nucleotide-binding protein G(s) subunit alpha [K04632]
- GNAL (139605439): guanine nucleotide-binding protein G(olf) subunit alpha [K04633]
- GNA11 (139602113): guanine nucleotide-binding protein subunit alpha-11 [K04635]
- SPHK1 (139602646): sphingosine kinase [K04718; EC 2.7.1.91]
- 139588878: nicotinic acetylcholine receptor alpha-7 [K04809]
- CHRFAM7A (139596920): nicotinic acetylcholine receptor alpha-7 [K04809]
- CACNA1B (139603181): voltage-dependent calcium channel N type alpha-1B [K04849]
- CACNA1C (139587708): voltage-dependent calcium channel L type alpha-1C [K04850]
- CACNA1D (139595927): voltage-dependent calcium channel L type alpha-1D [K04851]
- CACNA1E (139594144): voltage-dependent calcium channel R type alpha-1E [K04852]
- CACNA1F (139586671): voltage-dependent calcium channel L type alpha-1F [K04853]
- CACNA1G (139602683): voltage-dependent calcium channel T type alpha-1G [K04854]
- CACNA1H (139597979): voltage-dependent calcium channel T type alpha-1H [K04855]
- CACNA1I (139588047): voltage-dependent calcium channel T type alpha-1I [K04856]
- CACNA1S (139601283): voltage-dependent calcium channel L type alpha-1S [K04857]
- ITPR1 (139595734): inositol 1,4,5-trisphosphate-gated calcium channel ITPR1 isoform X1 [K04958]
- ITPR2 (139587879): inositol 1,4,5-trisphosphate-gated calcium channel ITPR2 isoform X1 [K04959]
- ITPR3 (139601123): inositol 1,4,5-trisphosphate-gated calcium channel ITPR3 isoform X1 [K04960]
- 139585803: ryanodine receptor 1 [K04961]
- RYR2 (139592526): (RefSeq) ryanodine receptor 2 isoform X1 [K04962]
- RYR3 (139590029): ryanodine receptor 3 [K04963]
- MCOLN1 (139585735): mucolipin 1 [K04992]
- MCOLN2 (139594373): mucolipin 2 [K04993]
- ERBB2 (139601495): receptor tyrosine-protein kinase erbB-2 [K05083; EC 2.7.10.1]
- ERBB3 (139586369): receptor tyrosine-protein kinase erbB-3 [K05084; EC 2.7.10.1]
- ERBB4 (139593477): receptor tyrosine-protein kinase erbB-4 [K05085; EC 2.7.10.1]
- PDGFRB (139597726): platelet-derived growth factor receptor beta [K05089; EC 2.7.10.1]
- FGFR2 (139599042): fibroblast growth factor receptor 2 isoform X1 [K05093; EC 2.7.10.1]
- FGFR3 (139599693): fibroblast growth factor receptor 3 isoform X1 [K05094; EC 2.7.10.1]
- FGFR4 (139597805): fibroblast growth factor receptor 4 isoform X1 [K05095; EC 2.7.10.1]
- FLT1 (139593267): FMS-like tyrosine kinase 1 [K05096; EC 2.7.10.1]
- 139597437: FMS-like tyrosine kinase 1 [K05096; EC 2.7.10.1]
- FLT4 (139597721): FMS-like tyrosine kinase 4 [K05097; EC 2.7.10.1]
- KDR (139592448): kinase insert domain protein receptor [K05098; EC 2.7.10.1]
- MET (139588392): proto-oncogene tyrosine-protein kinase Met [K05099; EC 2.7.10.1]
- MST1R (139595695): macrophage-stimulating 1 receptor [K05100; EC 2.7.10.1]
- NTRK3 (139596780): neurotrophic tyrosine kinase, receptor type 3 [K05101; EC 2.7.10.1]
- RET (139595510): proto-oncogene tyrosine-protein kinase Ret [K05126; EC 2.7.10.1]
- GRIN1 (139603188): glutamate receptor ionotropic, NMDA 1 [K05208]
- GRIN2A (139598202): glutamate receptor ionotropic, NMDA 2A [K05209]
- GRIN2B (139588103): glutamate receptor ionotropic, NMDA 2B [K05210]
- GRIN2C (139602607): glutamate receptor ionotropic, NMDA 2C [K05211]
- 139586642: glutamate receptor ionotropic, NMDA 2D [K05212]
- GRIN3A (139605104): glutamate receptor ionotropic, NMDA 3A [K05213]
- GRIN3B (139602357): glutamate receptor ionotropic, NMDA 3B [K05214]
- P2RX3 (139590468): P2X purinoceptor 3 [K05217]
- 139590633: P2X purinoceptor 3 [K05217]
- P2RX4 (139598542): P2X purinoceptor 4 [K05218]
- P2RX5 (139599860): P2X purinoceptor 5 [K05219]
- 139598894: P2X purinoceptor 6 [K05221]
- VEGFA (139590873): vascular endothelial growth factor A [K05448]
- VEGFD (139591923): vascular endothelial growth factor C/D [K05449]
- VEGFC (139592371): vascular endothelial growth factor C/D [K05449]
- PDGFC (139592298): platelet-derived growth factor C [K05450]
- PDGFD (139593344): platelet-derived growth factor D isoform X1 [K05450]
- GDNF (139589261): glial cell derived neurotrophic factor [K05452]
- HGF (139588525): hepatocyte growth factor [K05460]
- 139595620: D(1)-like dopamine receptor [K05840]
- SLC8A2 (139585837): solute carrier family 8 (sodium/calcium exchanger) [K05849]
- SLC8A1 (139588539): solute carrier family 8 (sodium/calcium exchanger) [K05849]
- SLC8A3 (139590077): solute carrier family 8 (sodium/calcium exchanger) [K05849]
- 139586789: P-type Ca2+ transporter type 2B [K05850; EC 7.2.2.10]
- ATP2B1 (139588220): P-type Ca2+ transporter type 2B [K05850; EC 7.2.2.10]
- ATP2B2 (139596046): P-type Ca2+ transporter type 2B [K05850; EC 7.2.2.10]
- ATP2B4 (139601195): P-type Ca2+ transporter type 2B [K05850; EC 7.2.2.10]
- PLN (139595072): phospholamban [K05852]
- ATP2A1 (139587075): P-type Ca2+ transporter type 2A [K05853; EC 7.2.2.10]
- ATP2A2 (139598538): P-type Ca2+ transporter type 2A [K05853; EC 7.2.2.10]
- ATP2A3 (139600096): P-type Ca2+ transporter type 2A [K05853; EC 7.2.2.10]
- PLCD1 (139590777): phosphatidylinositol phospholipase C, delta [K05857; EC 3.1.4.11]
- PLCD4 (139593793): phosphatidylinositol phospholipase C, delta [K05857; EC 3.1.4.11]
- PLCD3 (139601580): phosphatidylinositol phospholipase C, delta [K05857; EC 3.1.4.11]
- 139586835: phosphatidylinositol phospholipase C, beta [K05858; EC 3.1.4.11]
- PLCB2 (139590445): 1-phosphatidylinositol 4,5-bisphosphate phosphodiesterase beta-2 [K05858; EC 3.1.4.11]
- PLCB4 (139595474): 1-phosphatidylinositol 4,5-bisphosphate phosphodiesterase beta-4 isoform X1 [K05858; EC 3.1.4.11]
- PLCB1 (139595919): 1-phosphatidylinositol 4,5-bisphosphate phosphodiesterase beta-1 isoform X1 [K05858; EC 3.1.4.11]
- PLCG2 (139596439): phosphatidylinositol phospholipase C, gamma-2 [K05859; EC 3.1.4.11]
- PLCE1 (139595621): phosphatidylinositol phospholipase C, epsilon [K05860; EC 3.1.4.11]
- PLCZ1 (139587679): phosphatidylinositol phospholipase C, zeta [K05861; EC 3.1.4.11]
- VDAC1 (139597661): non-selective voltage-gated ion channel VDAC1 [K05862]
- SLC25A4 (139592395): solute carrier family 25 (mitochondrial adenine nucleotide translocator), member 4/5/6/31 [K05863]
- SLC25A5 (139597260): solute carrier family 25 (mitochondrial adenine nucleotide translocator), member 4/5/6/31 [K05863]
- SLC25A6 (139604178): solute carrier family 25 (mitochondrial adenine nucleotide translocator), member 4/5/6/31 [K05863]
- TNNC1 (139596102): troponin C, slow skeletal and cardiac muscles [K05865]
- CAMK4 (139600457): calcium/calmodulin-dependent protein kinase IV [K05869; EC 2.7.11.17]
- 139602148: calcium/calmodulin-dependent protein kinase IV [K05869; EC 2.7.11.17]
- PTK2B (139584855): focal adhesion kinase 2 [K05871; EC 2.7.10.2]
- PPP3R1 (139589099): serine/threonine-protein phosphatase 2B regulatory subunit [K06268]
- PHKA2 (139591634): phosphorylase kinase alpha/beta subunit [K07190]
- PHKB (139596250): phosphorylase kinase alpha/beta subunit [K07190]
- PHKA1 (139597475): phosphorylase kinase alpha/beta subunit [K07190]
- ADCY1 (139591315): adenylate cyclase 1 [K08041; EC 4.6.1.1]
- ADCY2 (139603710): adenylate cyclase 2 [K08042; EC 4.6.1.1]
- ADCY3 (139586705): adenylate cyclase 3 [K08043; EC 4.6.1.1]
- ADCY7 (139596263): adenylate cyclase 7 [K08047; EC 4.6.1.1]
- ADCY8 (139587460): adenylate cyclase 8 [K08048; EC 4.6.1.1]
- ADCY9 (139598263): adenylate cyclase 9 [K08049; EC 4.6.1.1]
- TGFA (139585191): transforming growth factor, alpha [K08774]
- CAMK1D (139588556): calcium/calmodulin-dependent protein kinase I [K08794; EC 2.7.11.17]
- CAMK1 (139595852): calcium/calmodulin-dependent protein kinase I [K08794; EC 2.7.11.17]
- CAMK1G (139601355): calcium/calmodulin-dependent protein kinase I [K08794; EC 2.7.11.17]
- PPIF (139595520): peptidyl-prolyl isomerase F (cyclophilin D) [K09565; EC 5.2.1.8]
- TNNC2 (139599414): troponin C, skeletal muscle [K12042]
- NOS1 (139598837): nitric-oxide synthase, brain [K13240; EC 1.14.13.39]
- NOS2 (139600192): nitric-oxide synthase, inducible [K13241; EC 1.14.13.39]
- NOS3 (139605034): nitric-oxide synthase, endothelial [K13242; EC 1.14.13.39]
- PDE1C (139591311): calcium/calmodulin-dependent 3',5'-cyclic nucleotide phosphodiesterase [K13755; EC 3.1.4.17]
- PDE1A (139593629): calcium/calmodulin-dependent 3',5'-cyclic nucleotide phosphodiesterase [K13755; EC 3.1.4.17]
- TPCN2 (139585498): two pore calcium channel protein 2 [K14077]
- VDAC2 (139595531): voltage-dependent anion-selective channel protein 2 [K15040]
- VDAC3 (139603816): voltage-dependent anion-selective channel protein 3 isoform X1 [K15041]
- 139598554: calcium release-activated calcium channel protein 1 [K16056]
- ORAI2 (139600043): calcium release-activated calcium channel protein 2 [K16057]
- STIM1 (139591453): stromal interaction molecule 1 [K16059]
- TPCN1 (139598733): two pore calcium channel protein 1 [K16896]
- NFATC2 (139599384): nuclear factor of activated T-cells, cytoplasmic 2 [K17332]
- NFATC3 (139596288): nuclear factor of activated T-cells, cytoplasmic 3 [K17333]
- PDGFB (139588036): platelet-derived growth factor subunit B [K17386]
- STIM2 (139592537): stromal interaction molecule 2 [K18196]
- FGF1 (139597875): fibroblast growth factor 1 isoform X1 [K18496]
- FGF2 (139602544): fibroblast growth factor 2 isoform X1 [K18497]
- PRKCB (139598415): classical protein kinase C beta type [K19662; EC 2.7.11.13]
- 139586591: classical protein kinase C gamma type [K19663; EC 2.7.11.13]
- MCU (139595393): calcium uniporter protein, mitochondrial isoform X1 [K20858]
- FGF23 (139588653): fibroblast growth factor 23 [K22428]
- FGF19 (139590735): fibroblast growth factor 19 [K22603]
- SLN (139593148): sarcolipin [K22642]
- MST1 (139596020): hepatocyte growth factor-like protein [K23441]
- CASQ2 (139592907): calsequestrin 2 [K23445]
- TRDN (139594911): triadin [K23449]
